Murein Biosynthesis in Richelia intracellularis HH01
Subsystem of EMBL GEMs Richelia intracellularis HH01, a genome-scale metabolic model of Richelia intracellularis HH01. It holds 11 reactions and 4 genes.
The model file names no subsystems; reactions are grouped by the subsystem or pathway that their identifiers have in BiGG, VMH, KEGG or MetaCyc, so a group may be only a fragment of its pathway.

1. Murein D,D-carboxypeptidase (murein5p3p) (periplasm) (MDDCP5pp), EC 3.4.16.4
   H2O + Two linked disacharide pentapeptide and tripeptide murein units (uncrosslinked, middle of chain) → D-Alanine + Two linked disacharide tetrapeptide and tripeptide murein units (uncrosslinked, middle of chain)  (periplasm)
   Genes: WP_008233185.1 or WP_008233861.1

2. Murein polymerizing transglycosylase (MPTG)
   2 Undecaprenyl-diphospho-N-acetylmuramoyl-(N-acetylglucosamine)-L-ala-D-glu-meso-2,6-diaminopimeloyl-D-ala-D-ala [cytosol] → 2 H+ [cytosol] + 2 Undecaprenyl diphosphate [cytosol] + Two linked disacharide pentapeptide murein units (uncrosslinked, middle of chain) [periplasm]
   Genes: WP_008235384.1

3. Murein crosslinking transpeptidase 1A:(A2pm->D-ala) (periplasm) (MCTP1App)
   Two linked disacharide pentapeptide murein units (uncrosslinked, middle of chain) → D-Alanine + Two disacharide linked murein units, pentapeptide crosslinked tetrapeptide (A2pm->D-ala) (middle of chain)  (periplasm)
   Genes: WP_008235953.1

4. Murein D,D-carboxypeptidase (murein5px4p) (periplasm) (MDDCP1pp), EC 3.4.16.4
   H2O + Two disacharide linked murein units, pentapeptide crosslinked tetrapeptide (A2pm->D-ala) (middle of chain) → D-Alanine + Two disacharide linked murein units, tetrapeptide corsslinked tetrapeptide (A2pm->D-ala) (middle of chain)  (periplasm)
   Genes: WP_008233185.1 or WP_008233861.1

5. Murein crosslinking transpeptidase 1B:(A2pm->A2pm) (periplasm) (MCTP1Bpp)
   Two linked disacharide pentapeptide murein units (uncrosslinked, middle of chain) → D-Alanyl-D-alanine + Two disacharide linked murein units, pentapeptide corsslinked tripeptide (A2pm->A2pm) (middle of chain)  (periplasm)
   Genes: WP_008235953.1

6. Murein L,D-carboxypeptidase (murein5px3p) (periplasm) (MLDCP3App), EC 3.4.17.13
   H2O + Two disacharide linked murein units, pentapeptide corsslinked tripeptide (A2pm->A2pm) (middle of chain) → D-Alanyl-D-alanine + Two disacharide linked murein units, tripeptide crosslinked tripeptide (A2pm->A2pm) (middle of chain)  (periplasm)

7. Murein D,D-carboxypeptidase (murein5p5p) (periplasm) (MDDCP3pp), EC 3.4.16.4
   H2O + Two linked disacharide pentapeptide murein units (uncrosslinked, middle of chain) → D-Alanine + Two linked disacharide pentapeptide and tetrapeptide murein units (uncrosslinked, middle of chain)  (periplasm)
   Genes: WP_008233185.1 or WP_008233861.1

8. Murein D,D-carboxypeptidase (murein5p4p) (periplasm) (MDDCP4pp), EC 3.4.16.4
   H2O + Two linked disacharide pentapeptide and tetrapeptide murein units (uncrosslinked, middle of chain) → D-Alanine + Two linked disacharide tetrapeptide murein units (uncrosslinked, middle of chain)  (periplasm)
   Genes: WP_008233185.1 or WP_008233861.1

9. Murein polymerizing transglycosylase 2 (three linked units) (MPTG2)
   Undecaprenyl-diphospho-N-acetylmuramoyl-(N-acetylglucosamine)-L-ala-D-glu-meso-2,6-diaminopimeloyl-D-ala-D-ala [cytosol] + Two linked disacharide pentapeptide murein units (uncrosslinked, middle of chain) [periplasm] → H+ [cytosol] + Undecaprenyl diphosphate [cytosol] + Three linked disacharide pentapeptide murein units (uncrosslinked, middle of chain) [periplasm]

10. Murein crosslinking transpeptidase 1A:(A2pm->D-ala) (periplasm) (MCTP2App)
   Three linked disacharide pentapeptide murein units (uncrosslinked, middle of chain) → 2 D-Alanine + Three disacharide linked murein units (pentapeptide crosslinked tetrapeptide (A2pm->D-ala) tetrapeptide corsslinked tetrapeptide (A2pm->D-ala)) (middle of chain)  (periplasm)
   Genes: WP_008235953.1

11. Murein D,D-carboxypeptidase (murein5px4px4p) (periplasm) (MDDCP2pp), EC 3.4.16.4
   H2O + Three disacharide linked murein units (pentapeptide crosslinked tetrapeptide (A2pm->D-ala) tetrapeptide corsslinked tetrapeptide (A2pm->D-ala)) (middle of chain) → D-Alanine + Three disacharide linked murein units (tetrapeptide crosslinked tetrapeptide (A2pm->D-ala) & tetrapeptide corsslinked tetrapeptide (A2pm->D-ala)) (middle of chain)  (periplasm)
   Genes: WP_008233185.1 or WP_008233861.1

Genes: WP_008235953.1, WP_008233185.1, WP_008233861.1, WP_008235384.1